# Motor proteins - Anoplopoma fimbria (sablefish)
KEGG pathway afb04814
Organism: Anoplopoma fimbria (sablefish) (Eukaryotes > Animals > Fishes > other Teleostei)
Derived from the reference map by orthology, which does not show that the pathway is active here.
Class: Cellular Processes > Cell motility

Genes
  129093278: dynactin subunit 1-like isoform X1 [K04648]
  dctn1b (129103205): dynactin subunit 1 [K04648]
  actb1 (129095232): actin, cytoplasmic 1 [K05692]
  actb2 (129097901): actin, cytoplasmic 2 [K05692]
  129100639: actin, cytoplasmic 1-like [K05692]
  129100647: actin, cytoplasmic-like [K05692]
  myl1 (129104205): myosin light chain 1 [K05738]
  129099660: troponin C, slow skeletal and cardiac muscles-like [K05865]
  tnnc1a (129099741): troponin C type 1a (slow) [K05865]
  129099662: tubulin alpha chain-like isoform X1 [K07374]
  129099723: tubulin alpha chain-like [K07374]
  tuba5 (129099831): tubulin alpha 5 [K07374]
  129099946: tubulin alpha chain-like [K07374]
  tuba1c (129100162): tubulin alpha-1C chain [K07374]
  129100163: tubulin alpha chain-like [K07374]
  129100164: tubulin alpha chain-like [K07374]
  129104159: tubulin alpha chain-like [K07374]
  129104878: tubulin alpha chain-like [K07374]
  129104936: tubulin alpha chain-like [K07374]
  129111518: tubulin alpha-1A chain-like [K07374]
  129111519: tubulin alpha chain [K07374]
  129111521: tubulin alpha-1A chain-like [K07374]
  129111694: tubulin alpha-1C chain-like [K07374]
  129096346: tubulin beta-4B chain-like [K07375]
  129097675: tubulin beta chain-like [K07375]
  tubb4bl (129098868): tubulin beta-4B chain [K07375]
  129100967: tubulin beta-1 chain [K07375]
  129100980: tubulin beta-1 chain [K07375]
  tubb1 (129105243): tubulin beta-1 chain [K07375]
  tubb5 (129109541): tubulin beta-5 chain [K07375]
  tubb6 (129110444): tubulin, beta 6 class V [K07375]
  129112756: tubulin beta chain-like [K07375]
  myo3b (129104703): myosin-IIIb [K08834; EC 2.7.11.1]
  myo3a (129110499): LOW QUALITY PROTEIN: myosin-IIIa [K08834; EC 2.7.11.1]
  tpm3 (129096829): tropomyosin alpha-3 chain isoform X1 [K09290]
  129109133: tropomyosin alpha-4 chain-like isoform X1 [K09290]
  myl2b (129100863): myosin, light chain 2b, regulatory, cardiac, slow [K10351]
  myl2a (129105345): myosin regulatory light chain 2a isoform X1 [K10351]
  129095638: myosin-9-like isoform X1 [K10352]
  129095684: myosin-10-like [K10352]
  myh11a (129095715): myosin-11a isoform X1 [K10352]
  129098360: myosin-9-like isoform X1 [K10352]
  129098661: myosin-10 isoform X1 [K10352]
  129098803: myosin-11-like [K10352]
  myo1d (129091071): unconventional myosin-Id [K10356]
  129092126: unconventional myosin-Ic-like isoform X1 [K10356]
  myo1f (129094787): unconventional myosin-If [K10356]
  myo1g (129097244): unconventional myosin-Ig [K10356]
  myo1ha (129100823): unconventional myosin-Ih [K10356]
  myo1hb (129101974): unconventional myosin-Ih [K10356]
  myo1ea (129103586): unconventional myosin-Ie isoform X1 [K10356]
  myo1b (129104210): unconventional myosin-Ib isoform X1 [K10356]
  myo1eb (129109046): myosin IEb [K10356]
  myo1ca (129113074): unconventional myosin-Ic isoform X1 [K10356]
  si:dkey-110c1.10 (129094243): unconventional myosin-Vb [K10357]
  myo5b (129102725): LOW QUALITY PROTEIN: unconventional myosin-Vb [K10357]
  129108808: unconventional myosin-Va-like [K10357]
  myo5aa (129108822): unconventional myosin-Va isoform X1 [K10357]
  myo5c (129108912): unconventional myosin-Vc [K10357]
  myo6b (129103266): myosin VIb [K10358]
  myo6a (129106822): myosin VIa isoform X1 [K10358]
  myo7aa (129097687): myosin VIIAa [K10359]
  myo7ab (129113102): unconventional myosin-VIIa [K10359]
  myo9bl (129094190): unconventional myosin-IXb [K10360]
  myo9aa (129100066): LOW QUALITY PROTEIN: unconventional myosin-IXAa [K10360]
  myo15b (129091750): unconventional myosin-XV [K10361]
  myo15ab (129095657): LOW QUALITY PROTEIN: unconventional myosin-XV [K10361]
  myo15aa (129098259): unconventional myosin-XV [K10361]
  129095858: unconventional myosin-XVIIIa-like isoform X1 [K10362]
  129102429: LOW QUALITY PROTEIN: unconventional myosin-XVIIIb-like [K10362]
  129113147: unconventional myosin-XVIIIa-like [K10362]
  129099733: F-actin-capping protein subunit alpha-1-like [K10364]
  capza1a (129105653): F-actin-capping protein subunit alpha-1a [K10364]
  129108050: F-actin-capping protein subunit alpha-2 [K10364]
  capzb (129105471): F-actin-capping protein subunit beta [K10365]
  129090995: troponin T, slow skeletal muscle [K10372]
  tnnt1 (129097954): troponin T, slow skeletal muscle [K10372]
  tpm2 (129102876): tropomyosin beta chain isoform X1 [K10373]
  129106016: tropomyosin alpha-4 chain-like isoform X1 [K10373]
  tpm1 (129108296): tropomyosin alpha-1 chain isoform X1 [K10373]
  129089258: tropomyosin alpha-1 chain-like isoform X1 [K10375]
  tpm4a (129095068): tropomyosin 4a isoform X1 [K10375]
  tubg1 (129098277): tubulin gamma [K10389]
  tubd1 (129104786): tubulin delta [K10390]
  tube1 (129106977): tubulin epsilon [K10391]
  kif1ab (129089112): kinesin family member 1 [K10392]
  129093117: kinesin family member 1 [K10392]
  kif1aa (129094412): kinesin family member 1 [K10392]
  kif1b (129099840): kinesin family member 1 [K10392]
  kif3a (129089716): kinesin family member 3A [K10394]
  kif4 (129113124): kinesin family member 4 [K10395]
  kif5aa (129099682): kinesin family member 5Aa [K10396; EC 5.6.1.3]
  129104235: kinesin heavy chain-like [K10396; EC 5.6.1.3]
  kif5ab (129105736): kinesin heavy chain isoform X1 [K10396; EC 5.6.1.3]
  129110696: kinesin-1 heavy chain-like [K10396; EC 5.6.1.3]
  129111885: kinesin heavy chain-like [K10396; EC 5.6.1.3]
  129113245: kinesin-1 heavy chain [K10396; EC 5.6.1.3]
  kif6 (129103861): kinesin family member 6/9 [K10397]
  kif9 (129110914): kinesin family member 6/9 [K10397]
  kif11 (129092823): kinesin family member 11 [K10398]
  kif15 (129103392): kinesin family member 15 [K10400]
  kif18a (129107041): kinesin family member 18A [K10401]
  kif20ba (129092522): kinesin-like protein KIF20B isoform X1 [K10402]
  zgc:56231 (129110774): kinesin-like protein KIF20A isoform X1 [K10402]
  kif20a (129113565): kinesin-like protein KIF20A isoform X1 [K10402]
  129115859: kinesin-like protein KIF20B [K10402]
  129091765: kinesin family member 22 [K10403]
  kif26ab (129103022): kinesin family member 26 [K10404]
  kif26ba (129105798): kinesin family member 26 [K10404]
  kif26bb (129107438): kinesin family member 26 [K10404]
  129107526: kinesin family member 26 [K10404]
  kifc1 (129097253): kinesin family member C1 (minus-end-directed kinesin ATPase) [K10405; EC 5.6.1.4]
  129101076: kinesin family member C2/C3 [K10406]
  kifl (129101692): kinesin family member C2/C3 [K10406]
  129108646: kinesin family member C2/C3 [K10406]
  si:ch211-257p13.3 (129109730): kinesin family member C2/C3 [K10406]
  klc3 (129092046): kinesin light chain 3 [K10407]
  klc1b (129092828): kinesin light chain 1b isoform X1 [K10407]
  klc2 (129093042): kinesin light chain 2 [K10407]
  klc1a (129103094): kinesin light chain 1 isoform X1 [K10407]
  dnah9l (129088915): dynein axonemal heavy chain [K10408]
  129089384: dynein axonemal heavy chain [K10408]
  dnah9 (129093320): dynein axonemal heavy chain [K10408]
  dnah6 (129095781): dynein axonemal heavy chain [K10408]
  129096756: dynein axonemal heavy chain [K10408]
  dnah3 (129097628): dynein axonemal heavy chain [K10408]
  dnah12 (129099523): dynein axonemal heavy chain [K10408]
  dnah10 (129100773): dynein axonemal heavy chain [K10408]
  dnah7 (129104148): dynein axonemal heavy chain [K10408]
  dnah1 (129105233): dynein axonemal heavy chain [K10408]
  dnah5 (129109045): dynein axonemal heavy chain [K10408]
  si:dkey-233k19.3 (129110179): dynein axonemal heavy chain [K10408]
  dnah5l (129111065): dynein axonemal heavy chain [K10408]
  dnai1.2 (129106179): dynein axonemal intermediate chain 1 [K10409]
  dnali1 (129109162): dynein axonemal light intermediate chain 1 [K10410]
  dnal1 (129103569): dynein axonemal light chain 1 [K10411]
  129095515: dynein axonemal light chain 4 [K10412]
  dync1h1 (129103834): cytoplasmic dynein 1 heavy chain 1 [K10413]
  dync2h1 (129098883): dynein cytoplasmic 2 heavy chain [K10414]
  129105131: dynein, cytoplasmic 1, intermediate chain 2a-like [K10415]
  dync1li1 (129097198): cytoplasmic dynein 1 light intermediate chain 1 [K10416]
  dync1li2 (129104771): cytoplasmic dynein 1 light intermediate chain 2 isoform X1 [K10416]
  dync2li1 (129092027): dynein cytoplasmic 2 light intermediate chain [K10417]
  dynll1 (129100936): dynein light chain LC8-type [K10418]
  dynll2a (129111378): dynein light chain LC8-type [K10418]
  dynll2b (129113038): dynein light chain LC8-type [K10418]
  dynlrb1 (129105790): dynein light chain roadblock-type 1 [K10419]
  129107811: dynein light chain roadblock-type 2 [K10419]
  129111529: dynein light chain Tctex-type 3-like [K10420]
  dctn2 (129105565): dynactin 2 [K10424]
  dctn3 (129109758): dynactin 3 [K10425]
  dctn4 (129089959): dynactin 4 [K10426]
  dctn5 (129098700): dynactin 5 [K10427]
  dctn6 (129093605): dynactin 6 [K10428]
  129096226: dynactin 6 [K10428]
  dnai2b (129097005): dynein axonemal intermediate chain 2 [K11143]
  cenpe (129106794): centromeric protein E [K11498]
  129100006: troponin C, skeletal muscle-like [K12042]
  tnnc2.2 (129100033): troponin C, skeletal muscle [K12042]
  129099114: troponin I, fast skeletal muscle-like isoform X1 [K12043]
  129108599: troponin I, fast skeletal muscle-like [K12043]
  129108602: troponin I, fast skeletal muscle-like [K12043]
  129108604: troponin I, fast skeletal muscle-like [K12043]
  tnnt2a (129099312): LOW QUALITY PROTEIN: troponin T type 2a (cardiac) [K12045]
  tnnt2b (129105236): troponin T, cardiac muscle isoforms [K12045]
  tnnt2d (129108919): troponin T2d, cardiac isoform X1 [K12045]
  tnnt2c (129112509): troponin T2c, cardiac [K12045]
  tnnt2e (129112842): troponin T2e, cardiac [K12045]
  129105307: troponin T, fast skeletal muscle [K12046]
  tnnt3a (129108185): troponin T, fast skeletal muscle [K12046]
  acta1a (129095289): actin alpha 1, skeletal muscle a [K12314]
  acta1b (129102100): actin alpha 1, skeletal muscle b isoform X1 [K12314]
  129102980: actin, alpha cardiac muscle [K12314]
  129103982: actin, alpha cardiac muscle-like [K12314]
  actc1a (129106946): actin, alpha cardiac muscle 1a [K12314]
  myo10l1 (129103047): myosin X [K12559]
  myo10l3 (129104755): myosin X [K12559]
  myo10 (129112307): myosin X [K12559]
  myl13 (129112628): myosin, light chain 13 [K12749]
  129102174: myosin light chain 4-like isoform X1 [K12750]
  zgc:153867 (129099264): myosin light polypeptide 6 isoform X1 [K12751]
  myl6 (129105223): myosin light polypeptide 6 [K12751]
  myl7 (129100927): myosin regulatory light chain 2, atrial isoform [K12754]
  myl9b (129105232): myosin regulatory light polypeptide 9b [K12755]
  myl12.1 (129110485): myosin, light chain 12, genome duplicate 1 [K12757]
  myl12.2 (129111991): myosin, light chain 12, genome duplicate 2 isoform X1 [K12757]
  mylpfb (129090973): myosin regulatory light chain 2, skeletal muscle [K12758]
  mylpfa (129097903): myosin regulatory light chain 2, skeletal muscle [K12758]
  hook3 (129102567): protein Hook homolog 3 isoform X1 [K16536]
  actr1b (129102411): actin related protein 1B [K16575]
  actr10 (129107432): actin-related protein 10 [K16576]
  si:ch211-235m3.5 (129093370): BICD family-like cargo adapter [K16756]
  bicdl1 (129101667): BICD family-like cargo adapter [K16756]
  bicdl2 (129113985): BICD family-like cargo adapter [K16756]
  kif23 (129107845): kinesin-like protein KIF23 isoform X1 [K17387]
  129108376: kinesin-like protein KIF23 isoform X1 [K17387]
  myo16 (129104547): myosin XVI [K17481]
  129094146: myosin-7-like [K17751]
  129094147: myosin-7 isoform X1 [K17751]
  129094149: myosin-7-like [K17751]
  129110526: myosin-7-like [K17751]
  kif13ba (129099310): kinesin family member 13 [K17914]
  129106815: kinesin family member 13 [K17914]
  kif13a (129109639): kinesin family member 13 [K17914]
  kif14 (129094913): kinesin family member 14 [K17915]
  kif16ba (129095269): kinesin family member 16B [K17916]
  kif25 (129107453): kinesin family member 25 [K18627]
  kif7 (129101785): kinesin family member 7 [K18806]
  kif3b (129099896): kinesin family member 3B [K20196]
  kif3cb (129103708): kinesin family member 3C [K20197]
  129107134: kinesin family member 3C [K20197]
  kif17 (129105406): kinesin family member 17 [K20198]
  129089327: unconventional myosin-VIIa-like [K21868]
  myo7ba (129094411): unconventional myosin-VIIa [K21868]
  kif21b (129105390): kinesin-like protein KIF21B [K24185]
  kif21a (129107728): LOW QUALITY PROTEIN: kinesin-like protein KIF21A [K24185]
  129112796: kinesin-like protein KIF21A [K24185]
  129101160: kinesin family member 27 [K24186]
  129098851: myosin heavy chain, fast skeletal muscle-like isoform X1 [K24220]
  129106461: myosin heavy chain, fast skeletal muscle-like [K24220]
  129107715: myosin heavy chain, fast skeletal muscle-like [K24220]
  dnai3 (129095036): dynein axonemal intermediate chain 3 [K24722]
  dnai4 (129089199): dynein axonemal intermediate chain 4 [K24723]
  129100308: dynein axonemal intermediate chain 4 [K24723]
  129089400: kinesin-associated protein 3 [K25388]
  kifap3a (129094440): kinesin-associated protein 3 [K25388]
  dynlt5 (129089246): dynein light chain Tctex-type 5 [K25421]
  129113179: myosin XIX [K25838]
  kif19 (129091311): kinesin family member 19 [K26157]
